L-leucine biosynthesis in Companilactobacillus allii

Class: Amino-acid biosynthesis. Proteins placed by automatic annotation (unreviewed entries).

Sub-pathway: L-leucine from 3-methyl-2-oxobutanoate
Step 2 of 4: 3-isopropylmalate dehydratase (EC 4.2.1.33). Genes: leuD (BTM29_01365, A0A1P8Q0C9), leuC (BTM29_01370, A0A1P8Q632)
  (2R,3S)-3-isopropylmalate = (2S)-2-isopropylmalate [RHEA:32287]
Step 3 of 4: 3-isopropylmalate dehydrogenase (EC 1.1.1.85). Genes: leuB (BTM29_01375, A0A1P8Q085)
  (2R,3S)-3-isopropylmalate + NAD(+) = 4-methyl-2-oxopentanoate + CO2 + NADH [RHEA:32271]
Step 4 of 4: branched-chain-amino-acid transaminase (EC 2.6.1.42). Genes: BTM29_06420 (A0A1P8Q2V5)
  L-valine + 2-oxoglutarate = 3-methyl-2-oxobutanoate + L-glutamate [RHEA:24813]
  L-isoleucine + 2-oxoglutarate = (S)-3-methyl-2-oxopentanoate + L-glutamate [RHEA:24801]
  L-leucine + 2-oxoglutarate = 4-methyl-2-oxopentanoate + L-glutamate [RHEA:18321]
